Organism: Zoogloea ramigera. Proteins placed by automatic annotation (unreviewed entries).

Sub-pathway: 7,8-diaminononanoate from 8-amino-7-oxononanoate (SAM route)
Step 1 of 1: adenosylmethionine--8-amino-7-oxononanoate transaminase (EC 2.6.1.62). Genes: bioA (ZRA01_02360, A0A4Y4CSD9)
  (8S)-8-amino-7-oxononanoate + S-adenosyl-L-methionine = S-adenosyl-4-methylsulfanyl-2-oxobutanoate + (7R,8S)-7,8-diammoniononanoate [RHEA:16861]

Sub-pathway: biotin from 7,8-diaminononanoate
Step 1 of 2: dethiobiotin synthase (EC 6.3.3.3). Genes: bioD (ZRA01_02400, A0A4Y4CT20)
  (7R,8S)-7,8-diammoniononanoate + CO2 + ATP = (4R,5S)-dethiobiotin + ADP + phosphate + 3 H(+) [RHEA:15805]
Step 2 of 2: biotin synthase (EC 2.8.1.6). Genes: bioB (ZRA01_28480, A0A4Y4CUZ4)
  (4R,5S)-dethiobiotin + (sulfur carrier)-SH + 2 reduced [2Fe-2S]-[ferredoxin] + 2 S-adenosyl-L-methionine = (sulfur carrier)-H + biotin + 2 5'-deoxyadenosine + 2 L-methionine + 2 oxidized [2Fe-2S]-[ferredoxin] [RHEA:22060]

Not placed at a step:
Member: malonyl-[acyl-carrier protein] O-methyltransferase (EC 2.1.1.197). Genes: bioC_1 (ZRA01_02390, A0A4Y4CPG3), bioC_2 (ZRA01_28490, A0A4Y4CWR9)
  malonyl-[ACP] + S-adenosyl-L-methionine = malonyl-[ACP] methyl ester + S-adenosyl-L-homocysteine [RHEA:17105]
Member: 8-amino-7-oxononanoate synthase (EC 2.3.1.47). Genes: bioF (ZRA01_02370, A0A4Y4CRR9)
  6-carboxyhexanoyl-[ACP] + L-alanine + H(+) = (8S)-8-amino-7-oxononanoate + holo-[ACP] + CO2 [RHEA:42288]

Pathway: biotin biosynthesis (cofactor biosynthesis) in Zoogloea ramigera.
